One carbon pool by folate - Pyrolobus fumarii
KEGG pathway pfm00670
Organism: Pyrolobus fumarii (Prokaryotes > Archaea > Thermoproteota > Pyrolobus)
Projected from a reference pathway through KEGG orthologs, so not all of it need apply to this organism.
Class: Metabolism > Metabolism of cofactors and vitamins

## Reactions
Tetrahydrofolate <=> 5,10-Methylenetetrahydrofolate. 5,10-Methylenetetrahydrofolate + Glycine + H2O <=> Tetrahydrofolate + L-Serine (R00945, EC 2.1.2.1). Catalysed by glycine hydroxymethyltransferase: Pyrfu_1499.
Tetrahydrofolate <=> 5,10-Methylenetetrahydrofolate. [Protein]-S8-aminomethyldihydrolipoyllysine + Tetrahydrofolate <=> Dihydrolipoylprotein + 5,10-Methylenetetrahydrofolate + Ammonia (R04125, EC 2.1.2.10). Catalysed by glycine cleavage system T protein (aminomethyltransferase): Pyrfu_0999.
5,10-Methylenetetrahydrofolate <=> Tetrahydrofolate. 5,10-Methylenetetrahydrofolate + dUMP + NADPH + H+ <=> Tetrahydrofolate + dTMP + NADP+ (R06613, EC 2.1.1.148). Catalysed by thymidylate synthase (FAD): Pyrfu_0851.
5,10-Methenyltetrahydrofolate => Folinic acid. Folinic acid <=> 5,10-Methenyltetrahydrofolate + H2O (R02300, EC 2.1.2.10). Catalysed by glycine cleavage system T protein (aminomethyltransferase): Pyrfu_0999.
Folinic acid => 5,10-Methenyltetrahydrofolate. ATP + Folinic acid + H+ <=> ADP + Orthophosphate + 5,10-Methenyltetrahydrofolate (R02301, EC 6.3.3.2). Catalysed by 5-formyltetrahydrofolate cyclo-ligase: Pyrfu_0936.

## Compounds on the reference map, across all species
Tetrahydrofolate; 5,10-Methylenetetrahydrofolate; 10-Formyltetrahydrofolate; Dihydrofolate; 5-Methyltetrahydrofolate; 5,10-Methenyltetrahydrofolate; Folate; 5-Formiminotetrahydrofolate; Folinic acid

## Modules complete in this genome
Methionine degradation (M00035)
Glycine cleavage system (M00621)

## Related pathways
Folate biosynthesis
